One subsystem of AGORA2 Methylobacterium populi BJ001, a genome-scale metabolic model of Methylobacterium populi BJ001, version 2.01: 21 reactions and 37 genes.
Reactions are grouped by the subsystem they have in other AGORA2 strains.

reaction | equation | compartment | EC | gene rule | PMID
aspartate kinase, irreversible | L-aspartate + ATP -> 4-Phospho-L-aspartate + ADP | cytoplasm | - | 441620.7.932.peg | -
aspartate-semialdehyde dehydrogenase | L-Aspartate 4-semialdehyde + NADP+ + phosphate <-> 4-Phospho-L-aspartate + H+ + NADPH | cytoplasm | 1.2.1.11 | 441620.7.2870_2.peg | -
choline dehydrogenase | Choline + NAD+ -> betaine aldehyde + H+ + NADH | cytoplasm | 1.1.1.-, 1.1.1.1 | g.1485.peg.664 or g.1485.peg.247 or g.1485.peg.3049 or g.1485.peg.2991 or g.1485.peg.4995 or g.1485.peg.3169 | -
glycerate dehydrogenase | H+ + 3-hydroxypyruvate + NADH <-> D-glycerate + NAD+ | cytoplasm | 1.1.1.29 | g.1485.peg.4669 or g.1485.peg.4669 or g.1485.peg.197 or g.1485.peg.4669 | -
Glycerate dehydrogenase (NADP) | H+ + 3-hydroxypyruvate + NADPH <-> D-glycerate + NADP+ | cytoplasm | 1.1.1.79, 1.1.1.81 | g.1485.peg.4669 or g.1485.peg.4669 | -
homoserine dehydrogenase (NADH) | L-homoserine + NAD+ <-> L-Aspartate 4-semialdehyde + H+ + NADH | cytoplasm | 1.1.1.3 | 441620.7.1962.peg | -
homoserine dehydrogenase (NADPH) | L-homoserine + NADP+ <-> L-Aspartate 4-semialdehyde + H+ + NADPH | cytoplasm | 1.1.1.3 | 441620.7.1962.peg | -
homoserine kinase | ATP + L-homoserine -> ADP + H+ + O-phosphonato-L-homoserine(2-) | cytoplasm | 2.7.1.39 | 441620.7.2672_6.peg | -
Threonine Synthase | H2O + O-phosphonato-L-homoserine(2-) -> phosphate + L-threonine | cytoplasm | 4.2.3.1 | 441620.7.3507.peg | -
Threonine Aldolase | L-threonine <-> Acetaldehyde + Glycine | cytoplasm | 4.1.2.5 | 441620.7.3373.peg or 441620.7.5217.peg | -
5-aminolevulinate synthase | Glycine + H+ + Succinyl-CoA -> 5-Amino-4-oxopentanoate + CO2 + CoA | cytoplasm | 2.3.1.37 | g.1485.peg.4456 or g.1485.peg.1490 | -
glycine-cleavage complex | Glycine + H+ + Lipoylprotein -> S-Aminomethyldihydrolipoylprotein + CO2 | cytoplasm | 1.4.4.2 | g.1485.peg.5238 | -
glycine cleavage complex | S-Aminomethyldihydrolipoylprotein + 5,6,7,8-Tetrahydrofolate -> Dihydrolipolprotein + 5,10-Methylenetetrahydrofolate + Ammonium | cytoplasm | 2.1.2.10 | (g.1485.peg.5189 and g.1485.peg.5159) or g.1485.peg.1365 | -
glycine-cleavage complex | Dihydrolipolprotein + NAD+ -> H+ + Lipoylprotein + NADH | cytoplasm | 1.8.1.4 | g.1485.peg.3870 or g.1485.peg.3384 or (g.1485.peg.5159 and g.1485.peg.5238) or (unknown gene and g.1485.peg.5159 and unknown gene) | -
Glycine Hydroxymethyltransferase, Reversible | L-serine + 5,6,7,8-Tetrahydrofolate <-> Glycine + H2O + 5,10-Methylenetetrahydrofolate | cytoplasm | 2.1.2.1 | 441620.7.3424.peg | -
glycine C-acetyltransferase | Acetyl-CoA + Glycine <-> L-2-amino-3-oxobutanoic acid + CoA | cytoplasm | 2.3.1.29 | 441620.7.550_4.peg | -
L-Threonine Deaminase | L-threonine -> 2-Oxobutanoate + Ammonium | cytoplasm | 4.3.1.19 | 441620.7.3275_3.peg | -
3-Phospho-D-glycerateNAD+ 2-oxidoreductase | 3-Phospho-D-glycerate + NAD+ <-> 3-phosphonatooxypyruvate(3-) + H+ + NADH | cytoplasm | 1.1.1.95 | 441620.7.3032.peg or 441620.7.4907.peg or 441620.7.668.peg | -
Phosphoserine Transaminase | 3-phosphonatooxypyruvate(3-) + L-glutamate -> 2-Oxoglutarate + O-Phospho-L-serine | cytoplasm | 2.6.1.52 | 441620.7.1785_5.peg or 441620.7.4739_5.peg or 441620.7.667_2.peg | -
Phosphoserine Phosphatase (L-Serine) | H2O + O-Phospho-L-serine -> phosphate + L-serine | cytoplasm | 3.1.3.3 | 441620.7.2820_4.peg | -
sarcosine oxidase | H2O + O2 + Sarcosine -> formaldehyde + Glycine + Hydrogen peroxide | cytoplasm | 1.5.3.1 | (g.1485.peg.3727 or g.1485.peg.0) and (g.1485.peg.3335 or g.1485.peg.574) | -

Genes: g.1485.peg.4456, g.1485.peg.1490, 441620.7.2870_2.peg, 441620.7.932.peg, g.1485.peg.664, g.1485.peg.247, g.1485.peg.3049, g.1485.peg.2991, g.1485.peg.4995, g.1485.peg.3169, g.1485.peg.5238, g.1485.peg.5189, g.1485.peg.5159, g.1485.peg.1365, g.1485.peg.3870, g.1485.peg.3384, 441620.7.3424.peg, 441620.7.550_4.peg, g.1485.peg.4669, g.1485.peg.197, 441620.7.1962.peg, 441620.7.2672_6.peg, 441620.7.3032.peg, 441620.7.4907.peg, 441620.7.668.peg, 441620.7.1785_5.peg, 441620.7.4739_5.peg, 441620.7.667_2.peg, 441620.7.2820_4.peg, g.1485.peg.3727, g.1485.peg.0, g.1485.peg.3335, g.1485.peg.574, 441620.7.3373.peg, 441620.7.5217.peg, 441620.7.3275_3.peg, 441620.7.3507.peg

Subsystem: Glycine, serine, alanine, and threonine metabolism